# Amino acid metabolism > biosynthesis > pyruvate family > pyruvate-derived amino acids > dihydroxy-acid dehydratase

Organism: Cardamine hirsuta
Source: MapMan bin assignment (PLAZA 5.0)

Genes assigned to this bin (1):
- CARHR100330

Identifier: 4.1.3.2.3
Parent bin: Amino acid metabolism > biosynthesis > pyruvate family > pyruvate-derived amino acids
